Helicobacter pylori isolate 7.13_D3c
====================================

Carbohydrate-active enzymes of this genome, by CAZy family (locus or protein name [GenBank protein]).
Taxonomy ID: 210
Lineage: cellular organisms; Bacteria; Pseudomonadati; Campylobacterota; Epsilonproteobacteria; Campylobacterales; Helicobacteraceae; Helicobacter
Glycoside Hydrolases (GH) in 3 proteins; GlycosylTransferases (GT) in 22 proteins; Carbohydrate Esterases (CE) in 1 proteins; Carbohydrate-Binding Modules (CBM) in 1 proteins

GH23
  CNX73_04065 [AVH12064.1]
GH23+CBM50
  CNX73_07865 [AVH12726.1]
GH33
  CNX73_03735 [AVH12002.1]
GT2
  CNX73_07020 [AVH12588.1]
GT4
  CNX73_02260 [AVH11763.1]
GT8
  CNX73_06730 [AVH12534.1]
  CNX73_01890 [AVH11700.1]
  CNX73_07505 [AVH12668.1]
  CNX73_06495 [AVH12491.1]
GT9
  CNX73_01435 (WaaF) [AVH11617.1]
  CNX73_06140 (WaaC) [AVH12431.1]
  CNX73_00925 [AVH11530.1]
  CNX73_05280 [AVH12273.1]
GT11
  CNX73_07060 [AVH12596.1]
GT19
  CNX73_05165 [AVH12255.1]
GT25
  CNX73_03935 [AVH12038.1]
  CNX73_04970 [AVH12218.1]
  CNX73_04860 [AVH12200.1]
  CNX73_03930 [AVH12037.1]
GT28
  CNX73_01625 (MurG) [AVH11652.1]
GT30
  CNX73_02830 [AVH11849.1]
GT51
  CNX73_03825 [AVH12018.1]
GT119
  CNX73_04540 [AVH12814.1]
  CNX73_07925 [AVH12738.1]
GT121
  CNX73_05520 [AVH12316.1]
CE11
  CNX73_05585 [AVH12328.1]